Organism: Micromonospora cremea. Proteins placed by automatic annotation (unreviewed entries).

Member: long-chain-acyl-CoA dehydrogenase (EC 1.3.8.8); medium-chain acyl-CoA dehydrogenase (EC 1.3.8.7). Genes: SAMN04489832_3346 (A0A1N5YW00)
  a long-chain 2,3-saturated fatty acyl-CoA + oxidized [electron-transfer flavoprotein] + H(+) = a long-chain (2E)-enoyl-CoA + reduced [electron-transfer flavoprotein] [RHEA:17721]
  a medium-chain 2,3-saturated fatty acyl-CoA + oxidized [electron-transfer flavoprotein] + H(+) = a medium-chain (2E)-enoyl-CoA + reduced [electron-transfer flavoprotein] [RHEA:14477]
  a 2,3-saturated acyl-CoA + A = a 2,3-dehydroacyl-CoA + AH2 [RHEA:48608]
Member: 3-hydroxyacyl-CoA dehydrogenase (EC 1.1.1.35). Genes: SAMN04489832_5295 (A0A1N6ACQ3), SAMN04489832_6462 (A0A1N6B0C5)
  a (3S)-3-hydroxyacyl-CoA + NAD(+) = a 3-oxoacyl-CoA + NADH + H(+) [RHEA:22432]

Pathway: fatty acid beta-oxidation (lipid metabolism) in Micromonospora cremea.
